Organism: Populus trichocarpa
Source: MapMan bin assignment (PLAZA 5.0)

Genes assigned to this bin (11):
- LOC18101451 (phosphate transporter PHO1 homolog 10)
- LOC18102643 (phosphate transporter PHO1 homolog 3)
- LOC7458911 (phosphate transporter PHO1 homolog 3)
- LOC7460709 (phosphate transporter PHO1 homolog 3)
- LOC7466931 (phosphate transporter PHO1 homolog 1)
- LOC7475405 (phosphate transporter PHO1)
- LOC7482490 (phosphate transporter PHO1 homolog 9)
- LOC7485931 (phosphate transporter PHO1 homolog 1)
- LOC7494742 (phosphate transporter PHO1)
- Potri.010G165300
- Potri.010G165800

MapMan bin: Solute transport > carrier-mediated transport > IT superfamily > phosphate transporter (PHO)
Identifier: 24.2.7.4
Parent bin: Solute transport > carrier-mediated transport > IT superfamily
